A KEGG organism pathway
Organism: Halomonas kashgarensis (Prokaryotes > Bacteria > other Gammaproteobacteria > Halomonas)
Projected from a reference pathway through KEGG orthologs, so not all of it need apply to this organism.
Only part of this genome's gene assignments is listed here.

Genes
* rpoA (R5M92_14300): DNA-directed RNA polymerase subunit alpha [K03040; EC 2.7.7.6]
* rpoB (R5M92_14460): DNA-directed RNA polymerase subunit beta [K03043; EC 2.7.7.6]
* rpoC (R5M92_14455): DNA-directed RNA polymerase subunit beta' [K03046; EC 2.7.7.6]
* rpoZ (R5M92_15690): DNA-directed RNA polymerase subunit omega [K03060; EC 2.7.7.6]

This pathway is RNA polymerase - Halomonas kashgarensis.
KEGG pathway hka03020
Class: Genetic Information Processing > Transcription
